Organism: Flavobacterium cheongpyeongense. Proteins placed by automatic annotation (unreviewed entries).

Sub-pathway: D-alanine from L-alanine
Step 1 of 1: alanine racemase (EC 5.1.1.1). Genes: DMB65_06900 (A0A2V4BRH9)
  L-alanine = D-alanine [RHEA:20249]

Pathway: D-alanine biosynthesis (amino-acid biosynthesis) in Flavobacterium cheongpyeongense.
